A KEGG organism pathway
Organism: Enterobacter cancerogenus (Prokaryotes > Bacteria > Enterobacteria > Enterobacter)
Projected from a reference pathway through KEGG orthologs, so not all of it need apply to this organism.

## Reactions
* O-1-Alk-1-enyl-2-acyl-sn-glycero-3-phosphoethanolamine => 1-(1-Alkenyl)-sn-glycero-3-phosphoethanolamine. O-1-Alk-1-enyl-2-acyl-sn-glycero-3-phosphoethanolamine + H2O <=> 1-(1-Alkenyl)-sn-glycero-3-phosphoethanolamine + Carboxylate (R07379, EC 3.1.1.4). Catalysed by phospholipase A1/A2: CWI88_21815.
* 1-Radyl-2-acyl-sn-glycero-3-phosphocholine => 1-Organyl-2-lyso-sn-glycero-3-phosphocholine. 1-Radyl-2-acyl-sn-glycero-3-phosphocholine + H2O <=> 1-Organyl-2-lyso-sn-glycero-3-phosphocholine + Carboxylate (R07387, EC 3.1.1.4). Catalysed by phospholipase A1/A2: CWI88_21815.

Name of this pathway: Ether lipid metabolism - Enterobacter cancerogenus
KEGG pathway ecan00565
Class: Metabolism > Lipid metabolism
